Vitamin B2 metabolism in Intestinibacter bartlettii ERR1022395
Subsystem of AGORA2 Intestinibacter bartlettii ERR1022395, a genome-scale metabolic model of Intestinibacter bartlettii ERR1022395, version 2.01. It holds 9 reactions and 9 genes.
Reactions are grouped by the subsystem they have in other AGORA2 strains.

- D-ribulose 5-phosphate(2-) => 3,4-dihydroxy-2-butanone 4-phosphate + Formate + proton in the cytoplasm. 3,4-Dihydroxy-2-butanone-4-phosphate synthase (EC 4.1.99.12), encoded by ERR1022395.contigs.RAST.CDS.107 and ERR1022395.contigs.RAST.CDS.107.
- 4-(1-D-Ribitylamino)-5-aminouracil + 3,4-dihydroxy-2-butanone 4-phosphate => 6,7-Dimethyl-8-(1-D-ribityl)lumazine + 2 Water + hydrogenphosphate in the cytoplasm. riboflavin synthase (EC 2.5.1.9), encoded by ERR1022395.contigs.RAST.CDS.106.
- 2 6,7-Dimethyl-8-(1-D-ribityl)lumazine => 4-(1-D-Ribitylamino)-5-aminouracil + Riboflavin in the cytoplasm. riboflavin synthase (EC 2.5.1.9), encoded by ERR1022395.contigs.RAST.CDS.108.
- ATP + Riboflavin => ADP + FMN + proton in the cytoplasm. Riboflavin Kinase (EC 2.7.1.26), encoded by ERR1022395.contigs.RAST.CDS.1825 and ERR1022395.contigs.RAST.CDS.1825.
- ATP + FMN + proton => Flavin adenine dinucleotide oxidized + Diphosphate in the cytoplasm. FMN Adenylyltransferase (EC 2.7.7.2), encoded by ERR1022395.contigs.RAST.CDS.1825 and ERR1022395.contigs.RAST.CDS.1825.
- GTP + 3 Water => 2,5-Diamino-6-hydroxy-4-(5-phosphoribosylamino)-pyrimidine + Formate + 2 proton + Diphosphate in the cytoplasm. GTP cyclohydrolase II (EC 3.5.4.25), encoded by ERR1022395.contigs.RAST.CDS.107.
- 2,5-Diamino-6-hydroxy-4-(5-phosphoribosylamino)-pyrimidine + Water + proton => 5-Amino-6-(5-phosphoribosylamino)uracil + Ammonium in the cytoplasm. diaminohydroxyphosphoribosylaminopyrimidine deaminase (EC 3.5.4.26), encoded by ERR1022395.contigs.RAST.CDS.109 and ERR1022395.contigs.RAST.CDS.109.
- 5-Amino-6-(5-phosphoribosylamino)uracil + proton + Nicotinamide adenine dinucleotide phosphate - reduced => 5-Amino-6-(5-phosphoribitylamino)uracil + Nicotinamide adenine dinucleotide phosphate in the cytoplasm. 5-amino-6-(5-phosphoribosylamino)uracil reductase (EC 1.1.1.193), encoded by ERR1022395.contigs.RAST.CDS.109.
- ATP + GTP => AMP + Guanosine 3-diphosphate 5-triphosphate + proton in the cytoplasm. GTP diphosphokinase (EC 2.7.6.5), encoded by ERR1022395.contigs.RAST.CDS.536 or ERR1022395.contigs.RAST.CDS.193 or ERR1022395.contigs.RAST.CDS.2579 or ERR1022395.contigs.RAST.CDS.1131.